# Enzyme classification > EC_6 ligases > EC_6.5 ligase forming phosphoric ester bond

Organism: Asparagus officinalis
Source: MapMan bin assignment (PLAZA 5.0)

Genes assigned to this bin (4):
- evm.TU.AsparagusV1_01.2163.V1.1
- evm.TU.AsparagusV1_04.1989.V1.1
- evm.TU.AsparagusV1_08.2229.V1.1
- evm.TU.AsparagusV1_09.814.V1.1

Identifier: 50.6.5
Parent bin: Enzyme classification > EC_6 ligases
